A KEGG organism pathway
Organism: Erythrobacter mangrovi (Prokaryotes > Bacteria > Alphaproteobacteria > Erythrobacter)
Genes are placed on KEGG's reference pathway by orthology. The organism may not use every step.
Only part of this genome's gene assignments is listed here.

Reaction sequence 1 (genes listed for only part of it)
1. Palmitoyl-CoA => trans-Hexadec-2-enoyl-CoA. Palmitoyl-CoA + FAD <=> trans-Hexadec-2-enoyl-CoA + FADH2 (R01279, EC 1.3.8.7). Catalysed by acyl-CoA dehydrogenase: HQR01_01760, HQR01_03430, HQR01_06820, HQR01_13005, HQR01_14230, HQR01_14335, HQR01_14535.
2. trans-Hexadec-2-enoyl-CoA <=> (S)-3-Hydroxyhexadecanoyl-CoA. (S)-3-Hydroxyhexadecanoyl-CoA <=> trans-Hexadec-2-enoyl-CoA + H2O (R04738, EC 4.2.1.17). Catalysed by enoyl-CoA hydratase: HQR01_12600.
3. (S)-3-Hydroxyhexadecanoyl-CoA <=> 3-Oxopalmitoyl-CoA. (S)-3-Hydroxyhexadecanoyl-CoA + NAD+ <=> 3-Oxopalmitoyl-CoA + NADH + H+ (R04737, EC 1.1.1.35). Catalysed by 3-hydroxyacyl-CoA dehydrogenase: HQR01_14445.
4. 3-Oxopalmitoyl-CoA <=> Tetradecanoyl-CoA + Acetyl-CoA. Reaction R03991.
5. Tetradecanoyl-CoA => trans-Tetradec-2-enoyl-CoA. Tetradecanoyl-CoA + FAD <=> trans-Tetradec-2-enoyl-CoA + FADH2 (R03990, EC 1.3.8.7). Catalysed by acyl-CoA dehydrogenase: HQR01_01760, HQR01_03430, HQR01_06820, HQR01_13005, HQR01_14230, HQR01_14335, HQR01_14535.
6. trans-Tetradec-2-enoyl-CoA <=> (S)-3-Hydroxytetradecanoyl-CoA. (S)-3-Hydroxytetradecanoyl-CoA <=> trans-Tetradec-2-enoyl-CoA + H2O (R04740, EC 4.2.1.17). Catalysed by enoyl-CoA hydratase: HQR01_12600.
7. (S)-3-Hydroxytetradecanoyl-CoA <=> 3-Oxotetradecanoyl-CoA. (S)-3-Hydroxytetradecanoyl-CoA + NAD+ <=> 3-Oxotetradecanoyl-CoA + NADH (R04739, EC 1.1.1.35). Catalysed by 3-hydroxyacyl-CoA dehydrogenase: HQR01_14445.
8. 3-Oxotetradecanoyl-CoA <=> Lauroyl-CoA + Acetyl-CoA. Reaction R03858.
9. Lauroyl-CoA => 2-trans-Dodecenoyl-CoA. Lauroyl-CoA + FAD <=> 2-trans-Dodecenoyl-CoA + FADH2 (R03857, EC 1.3.8.7). Catalysed by acyl-CoA dehydrogenase: HQR01_01760, HQR01_03430, HQR01_06820, HQR01_13005, HQR01_14230, HQR01_14335, HQR01_14535.
10. 2-trans-Dodecenoyl-CoA <=> (S)-3-Hydroxydodecanoyl-CoA. (S)-3-Hydroxydodecanoyl-CoA <=> 2-trans-Dodecenoyl-CoA + H2O (R04170, EC 4.2.1.17). Catalysed by enoyl-CoA hydratase: HQR01_12600.
11. (S)-3-Hydroxydodecanoyl-CoA <=> 3-Oxododecanoyl-CoA. (S)-3-Hydroxydodecanoyl-CoA + NAD+ <=> 3-Oxododecanoyl-CoA + NADH + H+ (R04741, EC 1.1.1.35). Catalysed by 3-hydroxyacyl-CoA dehydrogenase: HQR01_14445.
12. 3-Oxododecanoyl-CoA <=> Decanoyl-CoA + Acetyl-CoA. Reaction R04742.
13. Decanoyl-CoA => trans-Dec-2-enoyl-CoA. Decanoyl-CoA + FAD <=> trans-Dec-2-enoyl-CoA + FADH2 (R04754, EC 1.3.8.7). Catalysed by acyl-CoA dehydrogenase: HQR01_01760, HQR01_03430, HQR01_06820, HQR01_13005, HQR01_14230, HQR01_14335, HQR01_14535.
14. trans-Dec-2-enoyl-CoA <=> (S)-Hydroxydecanoyl-CoA. (S)-Hydroxydecanoyl-CoA <=> trans-Dec-2-enoyl-CoA + H2O (R04744, EC 4.2.1.17). Catalysed by enoyl-CoA hydratase: HQR01_12600.
15. (S)-Hydroxydecanoyl-CoA <=> 3-Oxodecanoyl-CoA. (S)-Hydroxydecanoyl-CoA + NAD+ <=> 3-Oxodecanoyl-CoA + NADH + H+ (R04743, EC 1.1.1.35). Catalysed by 3-hydroxyacyl-CoA dehydrogenase: HQR01_14445.
16. 3-Oxodecanoyl-CoA <=> Octanoyl-CoA + Acetyl-CoA. Reaction R03778.
17. Octanoyl-CoA => trans-Oct-2-enoyl-CoA. Octanoyl-CoA + FAD <=> trans-Oct-2-enoyl-CoA + FADH2 (R03777, EC 1.3.8.7). Catalysed by acyl-CoA dehydrogenase: HQR01_01760, HQR01_03430, HQR01_06820, HQR01_13005, HQR01_14230, HQR01_14335, HQR01_14535.
18. trans-Oct-2-enoyl-CoA <=> (S)-3-Hydroxyoctanoyl-CoA. (S)-3-Hydroxyoctanoyl-CoA <=> trans-Oct-2-enoyl-CoA + H2O (R04746, EC 4.2.1.17). Catalysed by enoyl-CoA hydratase: HQR01_12600.
19. (S)-3-Hydroxyoctanoyl-CoA <=> 3-Oxooctanoyl-CoA. (S)-3-Hydroxyoctanoyl-CoA + NAD+ <=> 3-Oxooctanoyl-CoA + NADH + H+ (R04745, EC 1.1.1.35). Catalysed by 3-hydroxyacyl-CoA dehydrogenase: HQR01_14445.
20. 3-Oxooctanoyl-CoA <=> Hexanoyl-CoA + Acetyl-CoA. Reaction R04747.
21. Hexanoyl-CoA => trans-Hex-2-enoyl-CoA. Hexanoyl-CoA + FAD <=> trans-Hex-2-enoyl-CoA + FADH2 (R04751, EC 1.3.8.7). Catalysed by acyl-CoA dehydrogenase: HQR01_01760, HQR01_03430, HQR01_06820, HQR01_13005, HQR01_14230, HQR01_14335, HQR01_14535.
22. trans-Hex-2-enoyl-CoA <=> (S)-Hydroxyhexanoyl-CoA. (S)-Hydroxyhexanoyl-CoA <=> trans-Hex-2-enoyl-CoA + H2O (R04749, EC 4.2.1.17). Catalysed by enoyl-CoA hydratase: HQR01_12600.
23. (S)-Hydroxyhexanoyl-CoA <=> 3-Oxohexanoyl-CoA. (S)-Hydroxyhexanoyl-CoA + NAD+ <=> 3-Oxohexanoyl-CoA + NADH + H+ (R04748, EC 1.1.1.35). Catalysed by 3-hydroxyacyl-CoA dehydrogenase: HQR01_14445.
24. 3-Oxohexanoyl-CoA <=> Butanoyl-CoA + Acetyl-CoA. Acetyl-CoA + Butanoyl-CoA <=> CoA + 3-Oxohexanoyl-CoA (R01177, EC 2.3.1.9). Catalysed by acetyl-CoA C-acetyltransferase: HQR01_01715, HQR01_04840, HQR01_04895, HQR01_10030, HQR01_12980, HQR01_13730, HQR01_14325.
25. Butanoyl-CoA => Crotonoyl-CoA. Butanoyl-CoA + FAD <=> FADH2 + Crotonoyl-CoA (R01175, EC 1.3.8.7). Catalysed by acyl-CoA dehydrogenase: HQR01_01760, HQR01_03430, HQR01_06820, HQR01_13005, HQR01_14230, HQR01_14335, HQR01_14535.
26. Crotonoyl-CoA <=> (S)-3-Hydroxybutanoyl-CoA. (S)-3-Hydroxybutanoyl-CoA <=> Crotonoyl-CoA + H2O (R03026, EC 4.2.1.17). Catalysed by enoyl-CoA hydratase: HQR01_12600.
27. (S)-3-Hydroxybutanoyl-CoA <=> Acetoacetyl-CoA. (S)-3-Hydroxybutanoyl-CoA + NAD+ <=> Acetoacetyl-CoA + NADH + H+ (R01975, EC 1.1.1.35). Catalysed by 3-hydroxyacyl-CoA dehydrogenase: HQR01_14445.
28. Acetoacetyl-CoA <=> Acetyl-CoA. 2 Acetyl-CoA <=> CoA + Acetoacetyl-CoA (R00238, EC 2.3.1.9). Catalysed by acetyl-CoA C-acetyltransferase: HQR01_01715, HQR01_04840, HQR01_04895, HQR01_10030, HQR01_12980, HQR01_13730, HQR01_14325.

Further reactions
- Hexadecanoic acid <=> Palmitoyl-CoA. ATP + Hexadecanoic acid + CoA <=> AMP + Palmitoyl-CoA + Diphosphate (R01280, EC 6.2.1.3). Catalysed by long-chain-fatty-acid---CoA ligase: HQR01_05520, HQR01_05875.
- Glutaryl-CoA => Crotonoyl-CoA. Glutaryl-CoA + FAD <=> FADH2 + Crotonoyl-CoA + CO2 (R02487, EC 1.3.8.6). Catalysed by glutaryl-CoA dehydrogenase: HQR01_14375.
- Primary alcohol <=> Aldehyde. Primary alcohol + NAD+ <=> Aldehyde + NADH + H+ (R00623, EC 1.1.1.1). Catalysed by S-(hydroxymethyl)glutathione dehydrogenase / alcohol dehydrogenase: HQR01_03435, HQR01_03945; alcohol dehydrogenase, propanol-preferring: HQR01_08110.
- Aldehyde <=> Fatty acid. Aldehyde + NAD+ + H2O <=> Fatty acid + NADH + H+ (R00631, EC 1.2.1.3). Catalysed by aldehyde dehydrogenase (NAD+): HQR01_13790.
- Oxidized rubredoxin => Reduced rubredoxin. 2 Reduced rubredoxin + NAD+ + H+ <=> 2 Oxidized rubredoxin + NADH (R02000, EC 1.18.1.3). Catalysed by 3-phenylpropionate/trans-cinnamate dioxygenase ferredoxin reductase component: HQR01_05160.

This pathway is Fatty acid degradation - Erythrobacter mangrovi.
KEGG pathway emv00071
Class: Metabolism > Lipid metabolism

Modules complete in this genome
- beta-Oxidation, acyl-CoA synthesis (M00086)
- beta-Oxidation (M00087)
